Tyrosine, Tryptophan, and Phenylalanine Metabolism in Algoriphagus ratkowskyi DSM 22686
Subsystem of EMBL GEMs Algoriphagus ratkowskyi DSM 22686, a genome-scale metabolic model of Algoriphagus ratkowskyi DSM 22686. It holds 19 reactions and 24 genes.
The model file names no subsystems; reactions are grouped by the subsystem or pathway that their identifiers have in BiGG, VMH, KEGG or MetaCyc, so a group may be only a fragment of its pathway.

reaction | equation | compartment | EC | gene rule | PMID
3-deoxy-D-arabino-heptulosonate 7-phosphate synthetase | D-Erythrose 4-phosphate + H2O + Phosphoenolpyruvate -> 2-Dehydro-3-deoxy-D-arabino-heptonate 7-phosphate + Phosphate | cytosol | 2.5.1.54 | WP_086501694.1 or WP_086503150.1 | -
3-dehydroquinate synthase | 2-Dehydro-3-deoxy-D-arabino-heptonate 7-phosphate -> 3-Dehydroquinate + Phosphate | cytosol | 4.2.3.4 | WP_086503149.1 | -
3-dehydroquinate dehydratase, irreversible | 3-Dehydroquinate -> 3-Dehydroshikimate + H2O | cytosol | 4.2.1.10 | WP_086502085.1 | -
Shikimate dehydrogenase | 3-Dehydroshikimate + H+ + NADPH <-> NADP+ + Shikimate | cytosol | 1.1.1.282 | WP_086499791.1 | -
Shikimate kinase | ATP + Shikimate -> ADP + H+ + Shikimate 5-phosphate | cytosol | 2.7.1.71 | WP_086498027.1 | -
3-phosphoshikimate 1-carboxyvinyltransferase | Phosphoenolpyruvate + Shikimate 5-phosphate <-> 5-O-(1-Carboxyvinyl)-3-phosphoshikimate + Phosphate | cytosol | 2.5.1.19 | WP_086503148.1 | -
Chorismate synthase | 5-O-(1-Carboxyvinyl)-3-phosphoshikimate -> Chorismate + Phosphate | cytosol | 4.2.3.5 | WP_086499535.1 | -
Anthranilate synthase | Chorismate + L-Glutamine -> Anthranilate + L-Glutamate + H+ + Pyruvate | cytosol | 4.1.3.27 | WP_086501699.1 or WP_086501701.1 or (WP_086501700.1 and WP_086501701.1) or (WP_086501701.1 and WP_086502043.1) | -
Anthranilate phosphoribosyltransferase | Anthranilate + 5-Phospho-alpha-D-ribose 1-diphosphate -> Diphosphate + N-(5-Phospho-D-ribosyl)anthranilate | cytosol | 2.4.2.18 | WP_086501699.1 or WP_086501701.1 | -
Phosphoribosylanthranilate isomerase (irreversible) | N-(5-Phospho-D-ribosyl)anthranilate -> 1-(2-Carboxyphenylamino)-1-deoxy-D-ribulose 5-phosphate | cytosol | 5.3.1.24 | WP_086501697.1 or WP_086502938.1 | -
Indole-3-glycerol-phosphate synthase | 1-(2-Carboxyphenylamino)-1-deoxy-D-ribulose 5-phosphate + H+ -> C'-(3-Indolyl)-glycerol 3-phosphate + CO2 + H2O | cytosol | 4.1.1.48 | WP_086501697.1 or WP_086501698.1 | -
Tryptophan synthase (indoleglycerol phosphate) | C'-(3-Indolyl)-glycerol 3-phosphate + L-Serine -> Glyceraldehyde 3-phosphate + H2O + L-Tryptophan | cytosol | 4.2.1.20 | WP_086501695.1 or (WP_086501695.1 and WP_086501696.1) | -
Tryptophan synthase (indoleglycerol phosphate) | C'-(3-Indolyl)-glycerol 3-phosphate -> Glyceraldehyde 3-phosphate + Indole | cytosol | 4.2.1.20 | WP_086501695.1 | -
Tryptophan synthase (indole) | Indole + L-Serine -> H2O + L-Tryptophan | cytosol | 4.2.1.20 | WP_086501696.1 | -
Phenylalanine transaminase | 2-Oxoglutarate + L-Phenylalanine <-> L-Glutamate + Phenylpyruvate | cytosol | 2.6.1.9 | WP_086497729.1 or WP_086502373.1 or WP_086502821.1 or WP_086503146.1 or WP_086503242.1 | -
Tyrosine transaminase | 2-Oxoglutarate + L-Tyrosine <-> 3-(4-Hydroxyphenyl)pyruvate + L-Glutamate | cytosol | 2.6.1.1, 2.6.1.5, 2.6.1.57 | WP_086497729.1 or WP_086502373.1 or WP_086502821.1 or WP_086503146.1 or WP_086503242.1 | -
Chorismate mutase | Chorismate -> Prephenate | cytosol | 5.4.99.5 | WP_086501694.1 or WP_086503147.1 or WP_086503150.1 | -
Prephenate dehydrogenase | NAD+ + Prephenate -> 3-(4-Hydroxyphenyl)pyruvate + CO2 + NADH | cytosol | 1.3.1.12 | WP_086503145.1 | -
Prephenate dehydratase | H+ + Prephenate -> CO2 + H2O + Phenylpyruvate | cytosol | 4.2.1.91 | WP_086503147.1 | -